# Drug metabolism - other enzymes - Acanthaster planci (crown-of-thorns starfish)
KEGG pathway aplc00983
Organism: Acanthaster planci (crown-of-thorns starfish) (Eukaryotes > Animals > other Deuterostomes > Echinoderms)
Genes are placed on KEGG's reference pathway by orthology. The organism may not use every step.
Class: Metabolism > Xenobiotics biodegradation and metabolism

[Reactions]
  5'-Deoxy-5-fluorocytidine => Doxifluridine (JP19/INN). 5'-Deoxy-5-fluorocytidine + H2O <=> 5'-Deoxy-5-fluorouridine + Ammonia (R08221, EC 3.5.4.5). Catalysed by cytidine deaminase: cda (110979003), 110979004.
  Doxifluridine (JP19/INN) => Fluorouracil (JP19/USP/INN). 5'-Deoxy-5-fluorouridine + Orthophosphate <=> 5-FU + 5-Deoxyribose-1-phosphate (R08222, EC 2.4.2.4). Catalysed by thymidine phosphorylase: tymp (110988471).
  Fluorouracil (JP19/USP/INN) => 5,6-Dihydro-5-fluorouracil. 5-FU + NADPH + H+ <=> 5,6-Dihydro-5-fluorouracil + NADP+ (R08226, EC 1.3.1.2). Catalysed by dihydropyrimidine dehydrogenase (NADP+): dpyd (110980146).
  5,6-Dihydro-5-fluorouracil => alpha-Fluoro-beta-ureidopropionic acid. 5,6-Dihydro-5-fluorouracil + H2O <=> alpha-Fluoro-beta-ureidopropionic acid (R08227, EC 3.5.2.2). Catalysed by dihydropyrimidinase: 110981115.
  alpha-Fluoro-beta-ureidopropionic acid => alpha-Fluoro-beta-alanine. alpha-Fluoro-beta-ureidopropionic acid + H2O <=> alpha-Fluoro-beta-alanine + CO2 + Ammonia (R08228, EC 3.5.1.6). Catalysed by beta-ureidopropionase: upb1 (110976615).
  Fluorouracil (JP19/USP/INN) <=> 5-Fluorouridine. 5-FU + alpha-D-Ribose 1-phosphate <=> 5-Fluorouridine + Orthophosphate (R08229, EC 2.4.2.3). Catalysed by uridine phosphorylase: 110974976.
  5-Fluorouridine => 5-Fluorouridine monophosphate. 5-Fluorouridine + ATP <=> 5-Fluorouridine monophosphate + ADP (R08232, EC 2.7.1.48). Catalysed by uridine kinase: LOC110975821 (110975821), uckl1 (110978647).
  5-Fluorouridine monophosphate => 5-Fluorouridine diphosphate. ATP + 5-Fluorouridine monophosphate <=> ADP + 5-Fluorouridine diphosphate (R11891, EC 2.7.4.14). Catalysed by UMP-CMP kinase: cmpk1 (110977720).
  5-Fluorouridine diphosphate => 5-Fluorodeoxyuridine diphosphate. 5-Fluorodeoxyuridine diphosphate + Thioredoxin disulfide + H2O <=> 5-Fluorouridine diphosphate + Thioredoxin (R11893, EC 1.17.4.1). Catalysed by ribonucleoside-diphosphate reductase subunit M1: rrm1 (110976922); ribonucleoside-diphosphate reductase subunit M2: 110979313, 110980173.
  5-Fluorodeoxyuridine diphosphate => 5-Fluorodeoxyuridine triphosphate. ATP + 5-Fluorodeoxyuridine diphosphate <=> ADP + 5-Fluorodeoxyuridine triphosphate (R11895, EC 2.7.4.6). Catalysed by nucleoside-diphosphate kinase: 110976854, nme7 (110977958), nme6 (110978783).
  5-Fluorodeoxyuridine triphosphate => 5-Fluorodeoxyuridine monophosphate. 5-Fluorodeoxyuridine triphosphate + H2O <=> 5-Fluorodeoxyuridine monophosphate + Diphosphate (R11896, EC 3.6.1.23). Catalysed by dUTP diphosphatase: 110974540.
  5-Fluorodeoxyuridine monophosphate => 5-Fluorodeoxyuridine diphosphate. ATP + 5-Fluorodeoxyuridine monophosphate <=> ADP + 5-Fluorodeoxyuridine diphosphate (R11892, EC 2.7.4.14). Catalysed by UMP-CMP kinase: cmpk1.
  5-Fluorouridine diphosphate => 5-Fluorouridine triphosphate. ATP + 5-Fluorouridine diphosphate <=> ADP + 5-Fluorouridine triphosphate (R11894, EC 2.7.4.6). Catalysed by nucleoside-diphosphate kinase: 110976854, nme7, nme6.
  Fluorouracil (JP19/USP/INN) <=> Floxuridine (USP/INN). 5-FU + 2-Deoxy-D-ribose 1-phosphate <=> 5-Fluorodeoxyuridine + Orthophosphate (R08230, EC 2.4.2.4). Catalysed by thymidine phosphorylase: tymp.
  Floxuridine (USP/INN) => 5-Fluorodeoxyuridine monophosphate. 5-Fluorodeoxyuridine + ATP <=> 5-Fluorodeoxyuridine monophosphate + ADP (R08233, EC 2.7.1.21). Catalysed by thymidine kinase: tk1 (110973713), 110981352, 110981354, 110982697.
  Fluorouracil (JP19/USP/INN) => 5-Fluorouridine monophosphate. 5-FU + 5-Phospho-alpha-D-ribose 1-diphosphate <=> 5-Fluorouridine monophosphate + Diphosphate (R08231, EC 2.4.2.10). Catalysed by uridine monophosphate synthetase: 110977174.
  Mercaptopurine (INN) => 6-Thiourate. 6-Mercaptopurine + 2 H2O + 2 Oxygen <=> 6-Thiourate + 2 Hydrogen peroxide (R08235, EC 1.17.3.2). Catalysed by xanthine dehydrogenase/oxidase: 110973665, 110973746, 110976709, 110976819, 110981399.
  Mercaptopurine (INN) => 6-Methylmercaptopurine. 6-Mercaptopurine + S-Adenosyl-L-methionine <=> 6-Methylmercaptopurine + S-Adenosyl-L-homocysteine (R08236, EC 2.1.1.67). Catalysed by thiopurine S-methyltransferase: 110978641, 110978643, 110978708, 110978778, tpmt (110979813).
  6-Methylmercaptopurine => 6-Methylthiopurine 5'-monophosphate ribonucleotide. 6-Methylmercaptopurine + 5-Phospho-alpha-D-ribose 1-diphosphate <=> 6-Methylthiopurine 5'-monophosphate ribonucleotide + Diphosphate (R08238, EC 2.4.2.8). Catalysed by hypoxanthine phosphoribosyltransferase: hprt1 (110973469).
  Mercaptopurine (INN) => 6-Thioinosine-5'-monophosphate. 6-Mercaptopurine + 5-Phospho-alpha-D-ribose 1-diphosphate <=> 6-Thioinosine-5'-monophosphate + Diphosphate (R08237, EC 2.4.2.8). Catalysed by hypoxanthine phosphoribosyltransferase: hprt1.
  6-Thioinosine-5'-monophosphate => 6-Methylthiopurine 5'-monophosphate ribonucleotide. 6-Thioinosine-5'-monophosphate + S-Adenosyl-L-methionine <=> 6-Methylthiopurine 5'-monophosphate ribonucleotide + S-Adenosyl-L-homocysteine (R08239, EC 2.1.1.67). Catalysed by thiopurine S-methyltransferase: 110978641, 110978643, 110978708, 110978778, tpmt.
  6-Thioinosine-5'-monophosphate => 6-Thioxanthine 5'-monophosphate. 6-Thioinosine-5'-monophosphate + NAD+ + H2O <=> 6-Thioxanthine 5'-monophosphate + NADH + H+ (R08240, EC 1.1.1.205). Catalysed by IMP dehydrogenase: 110988869.
  6-Thioxanthine 5'-monophosphate => 6-Thioguanosine monophosphate. 6-Thioxanthine 5'-monophosphate + ATP + L-Glutamine + H2O <=> 6-Thioguanosine monophosphate + AMP + Diphosphate + L-Glutamate (R08244, EC 6.3.5.2). Catalysed by GMP synthase (glutamine-hydrolysing): gmps (110976509).
  6-Thioguanosine monophosphate => 6-Methylthioguanosine monophosphate. 6-Thioguanosine monophosphate + S-Adenosyl-L-methionine <=> 6-Methylthioguanosine monophosphate + S-Adenosyl-L-homocysteine (R08246, EC 2.1.1.67). Catalysed by thiopurine S-methyltransferase: 110978641, 110978643, 110978708, 110978778, tpmt.
  6-Mercaptopurine ribonucleoside triphosphate => 6-Thioinosine-5'-monophosphate. 6-Mercaptopurine ribonucleoside triphosphate + H2O <=> 6-Thioinosine-5'-monophosphate + Diphosphate (R08243, EC 3.6.1.66). Catalysed by XTP/dITP diphosphohydrolase: itpa (110975833).
  Tioguanine (INN) => 6-Thioguanosine monophosphate. Thioguanine + 5-Phospho-alpha-D-ribose 1-diphosphate <=> 6-Thioguanosine monophosphate + Diphosphate (R08245, EC 2.4.2.8). Catalysed by hypoxanthine phosphoribosyltransferase: hprt1.
  Hepatotoxins => R-S-Glutathione. Hepatotoxins + Glutathione <=> R-S-Glutathione (R11905, EC 2.5.1.18). Catalysed by glutathione S-transferase: 110974037, 110974044, 110976545, 110976586, 110976587, 110976637, 110976638, 110976641, 110976675, 110976697, 110976700, 110978936, 110980055, 110980069, 110980113, 110981539, 110984454, 110987830; glutathione S-transferase P: 110973104, 110977486, 110989966.
  SN-38 => SN38 glucuronide. SN-38 + UDP-glucuronate <=> SN38 glucuronide + UDP (R08259, EC 2.4.1.17). Catalysed by glucuronosyltransferase: 110975133, 110975228, 110976681, 110979981, 110980136, 110980511, 110982212, 110982313, 110983396, 110983586, 110983587, 110983588, 110984075, 110984080, 110984567, 110985415, 110985492, 110988269, 110989002, 110990695.
  SN38 glucuronide => SN-38. SN38 glucuronide + H2O <=> SN-38 + D-Glucuronate (R08260, EC 3.2.1.31). Catalysed by beta-glucuronidase: gusb (110976577).
